Glutathione biosynthesis in Agrilactobacillus composti DSM 18527 = JCM 14202

Class: Sulfur metabolism. Proteins placed by automatic annotation (unreviewed entries).

Sub-pathway: glutathione from L-cysteine and L-glutamate
Step 1 of 2: glutamate--cysteine ligase (EC 6.3.2.2). Genes: FC83_GL001128 (A0A0R1XND4)
  L-cysteine + L-glutamate + ATP = gamma-L-glutamyl-L-cysteine + ADP + phosphate + H(+) [RHEA:13285]

Not placed at a step:
Other members. Genes: FC83_GL002552 (A0A0R1Y4H9)
